Acetyl-CoA biosynthesis in Paenibacillus riograndensis

Class: Metabolic intermediate biosynthesis. Proteins placed by automatic annotation (unreviewed entries).

Sub-pathway: acetyl-CoA from acetate
Step 1 of 2: acetate kinase (EC 2.7.2.1). Genes: ackA (AMQ84_20190, A0A132TUB3)
  acetate + ATP = acetyl phosphate + ADP [RHEA:11352]
